Virma
Organism: Rattus norvegicus (translated from human by orthology)
Evidence: text mining, prediction, high-throughput screens or automatic expansion of pathway diagrams; not curated as such by hand
Identifier: A0A8I5ZMM7

Text-mined or predicted regulation:
- Foxa1 regulates transcription of Virma [PAZAR, DoRothEA confidence D; PMID 21572391]
- Transcription factors without a cited paper, each regulates transcription of Virma: A0A8I5ZMQ8 [ARACNe-GTEx, PAZAR, DoRothEA confidence D]; Ets1, Fos, Foxp1, Tfap2c [PAZAR, DoRothEA confidence D]; Gata3 [HOCOMOCO, PAZAR, DoRothEA confidence C]; Hnf4a [JASPAR, PAZAR, DoRothEA confidence C]